Membrane Lipid Metabolism in Janibacter corallicola NBRC 107790
Subsystem of EMBL GEMs Janibacter corallicola NBRC 107790, a genome-scale metabolic model of Janibacter corallicola NBRC 107790. It holds 51 reactions and 26 genes.
The model file names no subsystems; reactions are grouped by the subsystem or pathway that their identifiers have in BiGG, VMH, KEGG or MetaCyc, so a group may be only a fragment of its pathway.

1. Acyl-CoA dehydrogenase (butanoyl-CoA) (ACOAD1f), EC 1.3.99.3
   Butanoyl-CoA + FAD <=> Crotonoyl-CoA + FADH2  (cytosol)
   Genes: WP_068249887.1 or WP_068252979.1 or WP_068254871.1 or WP_068255659.1 or WP_068256643.1

2. 3-hydroxyacyl-CoA dehydratase (3-hydroxybutanoyl-CoA) (ECOAH1), EC 4.2.1.55
   (S)-3-Hydroxybutanoyl-CoA <=> Crotonoyl-CoA + H2O  (cytosol)
   Genes: WP_068249892.1 or WP_068249921.1 or WP_068249957.1 or WP_068250054.1 or WP_068257298.1

3. Acyl-CoA dehydrogenase (hexanoyl-CoA) (ACOAD2f), EC 1.3.99.3
   FAD + Hexanoyl-CoA (n-C6:0CoA) <=> FADH2 + Trans-Hex-2-enoyl-CoA  (cytosol)
   Genes: WP_068249887.1 or WP_068252979.1 or WP_068254871.1 or WP_068255659.1 or WP_068256643.1

4. 3-hydroxyacyl-CoA dehydratase (3-hydroxyhexanoyl-CoA) (ECOAH2), EC 4.2.1.74
   (S)-3-Hydroxyhexanoyl-CoA <=> H2O + Trans-Hex-2-enoyl-CoA  (cytosol)
   Genes: WP_068249892.1 or WP_068249957.1 or WP_068250054.1 or WP_068257298.1

5. Acyl-CoA dehydrogenase (octanoyl-CoA) (ACOAD3f), EC 1.3.99.3
   FAD + Octanoyl-CoA (n-C8:0CoA) <=> FADH2 + Trans-Oct-2-enoyl-CoA  (cytosol)
   Genes: WP_068249887.1 or WP_068252979.1 or WP_068254871.1 or WP_068255659.1 or WP_068256643.1

6. 3-hydroxyacyl-CoA dehydratase (3-hydroxyoctanoyl-CoA) (ECOAH3), EC 4.2.1.74
   (S)-3-Hydroxyoctanoyl-CoA <=> H2O + Trans-Oct-2-enoyl-CoA  (cytosol)
   Genes: WP_068249892.1 or WP_068249957.1 or WP_068250054.1 or WP_068257298.1

7. Acyl-CoA dehydrogenase (dodecanoyl-CoA) (ACOAD5f), EC 1.3.99.3
   Dodecanoyl-CoA (n-C12:0CoA) + FAD => Trans-Dodec-2-enoyl-CoA + FADH2  (cytosol)
   Genes: WP_068249887.1 or WP_068252979.1 or WP_068254871.1 or WP_068255659.1 or WP_068256643.1

8. 3-hydroxyacyl-CoA dehydratase (3-hydroxydodecanoyl-CoA) (ECOAH5), EC 4.2.1.74
   (S)-3-Hydroxydodecanoyl-CoA <=> Trans-Dodec-2-enoyl-CoA + H2O  (cytosol)
   Genes: WP_068249892.1 or WP_068249957.1 or WP_068250054.1 or WP_068257298.1

9. Acyl-CoA dehydrogenase (tetradecanoyl-CoA) (ACOAD6f), EC 1.3.99.3
   FAD + Tetradecanoyl-CoA (n-C14:0CoA) <=> FADH2 + Trans-Tetradec-2-enoyl-CoA  (cytosol)
   Genes: WP_068249887.1 or WP_068252979.1 or WP_068254871.1 or WP_068255659.1 or WP_068256643.1

10. 3-cis-2-trans-enoyl-CoA isomerase (CTECOAI6), EC 5.3.3.8
   Tetradecenoyl-CoA (n-C14:1CoA) <=> Trans-Tetradec-2-enoyl-CoA  (cytosol)
   Genes: WP_068249892.1 or WP_068250054.1 or WP_068257298.1

11. 3-hydroxyacyl-CoA dehydratase (3-hydroxytetradecanoyl-CoA) (ECOAH6), EC 4.2.1.74
   (S)-3-Hydroxytetradecanoyl-CoA <=> H2O + Trans-Tetradec-2-enoyl-CoA  (cytosol)
   Genes: WP_068249892.1 or WP_068249957.1 or WP_068250054.1 or WP_068257298.1

12. Acyl-CoA dehydrogenase (octadecanoyl-CoA) (ACOAD8f)
   FAD + Stearoyl-CoA (n-C18:0CoA) <=> FADH2 + Trans-Octadec-2-enoyl-CoA  (cytosol)
   Genes: WP_068249887.1 or WP_068252979.1 or WP_068254871.1 or WP_068255659.1 or WP_068256643.1

13. 3-cis-2-trans-enoyl-CoA isomerase (CTECOAI8), EC 5.3.3.8
   Octadecenoyl-CoA (n-C18:1CoA) <=> Trans-Octadec-2-enoyl-CoA  (cytosol)
   Genes: WP_068249892.1 or WP_068250054.1 or WP_068257298.1

14. 3-hydroxyacyl-CoA dehydratase (3-hydroxyoctadecanoyl-CoA) (ECOAH8), EC 4.2.1.134
   (S)-3-Hydroxyoctadecanoyl-CoA <=> H2O + Trans-Octadec-2-enoyl-CoA  (cytosol)
   Genes: WP_068249892.1 or WP_068249957.1 or WP_068250054.1 or WP_068257298.1

15. 3-cis-2-trans-enoyl-CoA isomerase (CTECOAI7), EC 5.3.3.8
   Hexadecenoyl-CoA (n-C16:1CoA) <=> Trans-Hexadec-2-enoyl-CoA  (cytosol)
   Genes: WP_068249892.1 or WP_068250054.1 or WP_068257298.1

16. Acyl-CoA dehydrogenase (hexadecanoyl-CoA) (ACOAD7f), EC 1.3.99.3
   FAD + Palmitoyl-CoA (n-C16:0CoA) <=> FADH2 + Trans-Hexadec-2-enoyl-CoA  (cytosol)
   Genes: WP_068249887.1 or WP_068252979.1 or WP_068254871.1 or WP_068255659.1 or WP_068256643.1

17. 3-hydroxyacyl-CoA dehydratase (3-hydroxyhexadecanoyl-CoA) (ECOAH7), EC 4.2.1.74
   (S)-3-Hydroxyhexadecanoyl-CoA <=> H2O + Trans-Hexadec-2-enoyl-CoA  (cytosol)
   Genes: WP_068249892.1 or WP_068249957.1 or WP_068250054.1 or WP_068257298.1

18. Acetyl-CoA C-acetyltransferase (ACACT1r), EC 2.3.1.9
   2 Acetyl-CoA <=> Acetoacetyl-CoA + CoA  (cytosol)
   Genes: WP_068249435.1 or WP_068249628.1 or WP_068249919.1 or WP_068250025.1 or WP_068255333.1 or WP_068255665.1 or WP_068257104.1

19. 3-hydroxyacyl-CoA dehydrogenase (acetoacetyl-CoA) (HACD1), EC 1.1.1.35
   Acetoacetyl-CoA + H+ + NADH <=> (S)-3-Hydroxybutanoyl-CoA + NAD+  (cytosol)
   Genes: WP_068249957.1 or WP_068250524.1 or WP_084342544.1

20. 3-hydroxyacyl-CoA dehydrogenase (acetoacetyl-CoA) (HACD1i), EC 1.1.1.35
   (S)-3-Hydroxybutanoyl-CoA + NAD+ => Acetoacetyl-CoA + H+ + NADH  (cytosol)
   Genes: WP_068249626.1 or WP_068249957.1

21. 3-ketoacyl-CoA thiolase (KAT1), EC 2.3.1.9
   Acetoacetyl-CoA + CoA => 2 Acetyl-CoA  (cytosol)
   Genes: WP_068257104.1

22. Acetyl-CoA C-acyltransferase (butanoyl-CoA) (r) (ACACT2r), EC 2.3.1.9
   Acetyl-CoA + Butanoyl-CoA <=> 3-Oxohexanoyl-CoA + CoA  (cytosol)
   Genes: WP_068249435.1 or WP_068249628.1 or WP_068255333.1 or WP_068257104.1

23. 3-hydroxyacyl-CoA dehydrogenase (3-oxohexanoyl-CoA) (HACD2), EC 1.1.1.35
   3-Oxohexanoyl-CoA + H+ + NADH <=> (S)-3-Hydroxyhexanoyl-CoA + NAD+  (cytosol)
   Genes: WP_068249957.1 or WP_068250524.1 or WP_084342544.1

24. 3-hydroxyacyl-CoA dehydrogenase (3-oxohexanoyl-CoA) (HACD2i), EC 1.1.1.35
   (S)-3-Hydroxyhexanoyl-CoA + NAD+ => 3-Oxohexanoyl-CoA + H+ + NADH  (cytosol)
   Genes: WP_068249626.1 or WP_068249957.1

25. Acetyl-CoA C-acyltransferase (hexanoyl-CoA) (r) (ACACT3r), EC 2.3.1.9
   Acetyl-CoA + Hexanoyl-CoA (n-C6:0CoA) <=> 3-Oxooctanoyl-CoA + CoA  (cytosol)
   Genes: WP_068249435.1 or WP_068249628.1 or WP_068255333.1 or WP_068257104.1

26. 3-hydroxyacyl-CoA dehydrogenase (3-oxooctanoyl-CoA) (HACD3), EC 1.1.1.35
   3-Oxooctanoyl-CoA + H+ + NADH <=> (S)-3-Hydroxyoctanoyl-CoA + NAD+  (cytosol)
   Genes: WP_068249957.1 or WP_068250524.1 or WP_084342544.1

27. 3-hydroxyacyl-CoA dehydrogenase (3-oxooctanoyl-CoA) (HACD3i), EC 1.1.1.35
   (S)-3-Hydroxyoctanoyl-CoA + NAD+ => 3-Oxooctanoyl-CoA + H+ + NADH  (cytosol)
   Genes: WP_068249626.1 or WP_068249957.1

28. Acetyl-CoA C-acyltransferase (octanoyl-CoA) (r) (ACACT4r), EC 2.3.1.9
   Acetyl-CoA + Octanoyl-CoA (n-C8:0CoA) <=> 3-Oxodecanoyl-CoA + CoA  (cytosol)
   Genes: WP_068249435.1 or WP_068249628.1 or WP_068255333.1 or WP_068257104.1

29. 3-hydroxyacyl-CoA dehydrogenase (3-oxodecanoyl-CoA) (HACD4), EC 1.1.1.35
   3-Oxodecanoyl-CoA + H+ + NADH <=> (S)-3-Hydroxydecanoyl-CoA + NAD+  (cytosol)
   Genes: WP_068249957.1 or WP_068250524.1 or WP_084342544.1

30. 3-hydroxyacyl-CoA dehydratase (3-hydroxydecanoyl-CoA) (ECOAH4), EC 4.2.1.74
   (S)-3-Hydroxydecanoyl-CoA <=> Trans-Dec-2-enoyl-CoA + H2O  (cytosol)
   Genes: WP_068249892.1 or WP_068249957.1 or WP_068250054.1 or WP_068257298.1

31. Acyl-CoA dehydrogenase (decanoyl-CoA) (ACOAD4f), EC 1.3.99.3
   Decanoyl-CoA (n-C10:0CoA) + FAD <=> Trans-Dec-2-enoyl-CoA + FADH2  (cytosol)
   Genes: WP_068249887.1 or WP_068252979.1 or WP_068254871.1 or WP_068255659.1 or WP_068256643.1

32. 3-hydroxyacyl-CoA dehydrogenase (3-oxodecanoyl-CoA) (HACD4i), EC 1.1.1.35
   (S)-3-Hydroxydecanoyl-CoA + NAD+ => 3-Oxodecanoyl-CoA + H+ + NADH  (cytosol)
   Genes: WP_068249626.1 or WP_068249957.1

33. Acetyl-CoA C-acyltransferase (dodecanoyl-CoA) (r) (ACACT6r), EC 2.3.1.9
   Acetyl-CoA + Dodecanoyl-CoA (n-C12:0CoA) <=> 3-Oxotetradecanoyl-CoA + CoA  (cytosol)
   Genes: WP_068249435.1 or WP_068249628.1 or WP_068255333.1 or WP_068257104.1

34. 3-hydroxyacyl-CoA dehydrogenase (3-oxotetradecanoyl-CoA) (HACD6), EC 1.1.1.35
   3-Oxotetradecanoyl-CoA + H+ + NADH <=> (S)-3-Hydroxytetradecanoyl-CoA + NAD+  (cytosol)
   Genes: WP_068249957.1 or WP_068250524.1 or WP_084342544.1

35. 3-hydroxyacyl-CoA dehydrogenase (3-oxotetradecanoyl-CoA) (HACD6i), EC 1.1.1.35
   (S)-3-Hydroxytetradecanoyl-CoA + NAD+ => 3-Oxotetradecanoyl-CoA + H+ + NADH  (cytosol)
   Genes: WP_068249626.1 or WP_068249957.1

36. Acetyl-CoA C-acyltransferase (tetradecanoyl-CoA) (r) (ACACT7r), EC 2.3.1.9
   Acetyl-CoA + Tetradecanoyl-CoA (n-C14:0CoA) <=> 3-Oxohexadecanoyl-CoA + CoA  (cytosol)
   Genes: WP_068249435.1 or WP_068249628.1 or WP_068255333.1 or WP_068257104.1

37. 3-hydroxyacyl-CoA dehydrogenase (3-oxohexadecanoyl-CoA) (HACD7), EC 1.1.1.35
   3-Oxohexadecanoyl-CoA + H+ + NADH <=> (S)-3-Hydroxyhexadecanoyl-CoA + NAD+  (cytosol)
   Genes: WP_068249957.1 or WP_068250524.1 or WP_084342544.1

38. 3-hydroxyacyl-CoA dehydrogenase (3-oxohexadecanoyl-CoA) (HACD7i), EC 1.1.1.35
   (S)-3-Hydroxyhexadecanoyl-CoA + NAD+ => 3-Oxohexadecanoyl-CoA + H+ + NADH  (cytosol)
   Genes: WP_068249626.1 or WP_068249957.1

39. Acetyl-CoA acyltransferase (hexadecanoyl-CoA), (r) (ACACT8r)
   3-Oxooctadecanoyl-CoA + CoA <=> Acetyl-CoA + Palmitoyl-CoA (n-C16:0CoA)  (cytosol)
   Genes: WP_068249435.1 or WP_068249628.1 or WP_068255333.1 or WP_068257104.1

40. Acetyl-CoA carboxylase (ACCOAC), EC 6.4.1.2
   Acetyl-CoA + ATP + Bicarbonate => ADP + H+ + Malonyl-CoA + Phosphate  (cytosol)
   Genes: WP_068254759.1 and WP_084342759.1

41. Malonyl-CoA-ACP transacylase (MCOATA), EC 2.3.1.86
   Acyl carrier protein + Malonyl-CoA <=> CoA + Malonyl-[acyl-carrier protein]  (cytosol)
   Genes: WP_068254229.1

42. Beta-ketoacyl-ACP synthase (KAS14), EC 2.3.1.86
   Acetyl-ACP + H+ + Malonyl-[acyl-carrier protein] => Acyl carrier protein + Acetoacetyl-ACP + CO2  (cytosol)
   Genes: WP_068254219.1 or WP_084342663.1

43. Acetyl-CoA ACP transacylase (ACOATA), EC 2.3.1.86
   Acyl carrier protein + Acetyl-CoA <=> Acetyl-ACP + CoA  (cytosol)
   Genes: WP_084342663.1

44. Beta-ketoacyl-ACP synthase (2) (KAS15), EC 2.3.1.180
   Acetyl-CoA + H+ + Malonyl-[acyl-carrier protein] => Acetoacetyl-ACP + CO2 + CoA  (cytosol)
   Genes: WP_084342663.1

45. 3-hydroxy-myristoyl-ACP synthesis (KAS16)
   Dodecanoyl-ACP (n-C12:0ACP) + 2 H+ + Malonyl-[acyl-carrier protein] + NADPH => (R)-3-Hydroxytetradecanoyl-[acyl-carrier protein] + Acyl carrier protein + CO2 + NADP+  (cytosol)
   Genes: WP_068251731.1 and WP_068254219.1

46. Malonyl-ACP decarboxylase (MACPD), EC 4.1.1.87
   H+ + Malonyl-[acyl-carrier protein] => Acetyl-ACP + CO2  (cytosol)
   Genes: WP_068254219.1 or WP_084342663.1

47. Acetyl-CoA C-acyltransferase (decanoyl-CoA) (r) (ACACT5r), EC 2.3.1.9
   3-Oxododecanoyl-CoA + CoA => Acetyl-CoA + Decanoyl-CoA (n-C10:0CoA)  (cytosol)
   Genes: WP_068249435.1 or WP_068249628.1 or WP_068255333.1 or WP_068257104.1

48. 3-hydroxyacyl-CoA dehydrogenase (3-oxododecanoyl-CoA) (HACD5), EC 1.1.1.35
   3-Oxododecanoyl-CoA + H+ + NADH <=> (S)-3-Hydroxydodecanoyl-CoA + NAD+  (cytosol)
   Genes: WP_068249957.1 or WP_068250524.1 or WP_084342544.1

49. 3-hydroxyacyl-CoA dehydrogenase (3-oxododecanoyl-CoA) (HACD5i), EC 1.1.1.35
   (S)-3-Hydroxydodecanoyl-CoA + NAD+ => 3-Oxododecanoyl-CoA + H+ + NADH  (cytosol)
   Genes: WP_068249626.1 or WP_068249957.1

50. 3-hydroxyacyl-CoA dehydrogenase (3-oxooctadecanoyl-CoA), peroxisomal (HACD8), EC 1.1.1.35
   3-Oxooctadecanoyl-CoA + H+ + NADH <=> (S)-3-Hydroxyoctadecanoyl-CoA + NAD+  (cytosol)
   Genes: WP_068249957.1 or WP_068250524.1 or WP_084342544.1

51. 3-hydroxyacyl-CoA dehydrogenase (3-oxooctadecanoyl-CoA) (HACD8i), EC 1.1.1.35
   (S)-3-Hydroxyoctadecanoyl-CoA + NAD+ => 3-Oxooctadecanoyl-CoA + H+ + NADH  (cytosol)
   Genes: WP_068249957.1

Genes: WP_068249435.1, WP_068249628.1, WP_068249919.1, WP_068250025.1, WP_068255333.1, WP_068255665.1, WP_068257104.1, WP_068254759.1, WP_084342759.1, WP_068249887.1, WP_068252979.1, WP_068254871.1, WP_068255659.1, WP_068256643.1, WP_084342663.1, WP_068249892.1, WP_068250054.1, WP_068257298.1, WP_068249921.1, WP_068249957.1, WP_068250524.1, WP_084342544.1, WP_068249626.1, WP_068254219.1, WP_068251731.1, WP_068254229.1